Organism: Selaginella moellendorffii

Inferred computationally, by protein orthology, from the curated rice pathway; names of forms and residue numbers follow that pathway's proteins.

Steps in order:

1. Methionine adenosyltransferase
L-Met + ATP + H2O -> AdoMet + Pi + PPi
Location: cytosol
Enzyme or catalyst: Homologues of S-adenosylmethionine synthetase (LOC_OS05G04510.1), methionine adenosyltransferase activity (EC 2.5.1.6)
Where:
  L-Met = L-methionine zwitterion
  AdoMet = S-adenosyl-L-methionine zwitterion
  Homologues of S-adenosylmethionine synthetase (LOC_OS05G04510.1) = any of LOC9652933, LOC9642066, LOC9630123, LOC9636241, LOC9652361
Follows, from another pathway: 5-methyltetrahydropteroyltriglutamate--homocysteine S-methyltransferase
Followed by: step 2

2. 1-aminocyclopropane-1-carboxylate synthase
AdoMet -> 5'-methylthioadenosine + 1-aminocyclopropane-1-carboxylate
Location: cytosol
Enzyme or catalyst: Homologues of aminocyclopropane carboxylase synthase (LOC_OS03G51740.1), 1-aminocyclopropane-1-carboxylate synthase activity (EC 4.4.1.14)
Where:
  5'-methylthioadenosine = 5'-S-methyl-5'-thioadenosine
  1-aminocyclopropane-1-carboxylate = 1-aminocyclopropanecarboxylic acid
  Homologues of aminocyclopropane carboxylase synthase (LOC_OS03G51740.1) = any of LOC9642226, LOC9634739
Leads on, in another pathway, to: Methylthioadenosine nucleosidase

Genes (7): LOC9630123, LOC9634739, LOC9636241, LOC9642066, LOC9642226, LOC9652361, LOC9652933

Name of the pathway: Ethylene biosynthesis from methionine
Plant Reactome R-SMO-1119334; GO: ethylene biosynthetic process (GO:0009693)

Part of: Ethylene biosynthesis and signaling